Organism: Penicillium expansum. Proteins placed by automatic annotation (unreviewed entries).

Other members. Genes: PEX2_000370 (A0A0A2JPJ2)

Pathway: 7,8-dihydroneopterin triphosphate biosynthesis (cofactor biosynthesis) in Penicillium expansum.
